Glycolysis in Methylomarinovum caldicuralii IT-9

Genome GCF_033126985.1 (Gammaproteobacteria); 11 of 18 orthologous groups present.

- Glk, Glucokinase (COG0837; EC 2.7.1.2): MCIT9_RS00720 (WP_317705538.1, 362 aa)
- Pgi, Glucose-6-phosphate isomerase (COG0166; EC 5.3.1.9): MCIT9_RS00025 (WP_317705420.1, 549 aa)
- PfkA, 6-phosphofructokinase, ATP- or PPi-dependent (COG0205; EC 2.7.1.11;EC 2.7.1.90): MCIT9_RS07680 (WP_317704329.1, 421 aa)
- RbsK, 6-phosphofructokinase, ribokinase family (COG0524; EC 2.7.1.11): MCIT9_RS07995 (WP_317704382.1, 310 aa), MCIT9_RS12405 (WP_317705188.1, 295 aa)
- Fba, Fructose bisphosphate aldolase, class II (COG0191; EC 4.1.2.13): MCIT9_RS11095 (WP_317704945.1, 354 aa), MCIT9_RS11100 (WP_317704946.1, 348 aa)
- TpiA, Triosephosphate isomerase (COG0149; EC 5.3.1.1): MCIT9_RS02305 (WP_317705820.1, 253 aa)
- GapA, Glyceraldehyde-3-phosphate dehydrogenase (COG0057; EC 1.2.1.12): MCIT9_RS11120 (WP_317704950.1, 337 aa)
- Pgk, 3-phosphoglycerate kinase (COG0126; EC 2.7.2.3): MCIT9_RS10400 (WP_317704819.1, 393 aa)
- GpmA, Phosphoglycerate mutase, BPG-dependent (COG0588; EC 5.4.2.11): MCIT9_RS09265 (WP_317704610.1, 229 aa)
- Eno, Enolase (COG0148; EC 4.2.1.11): MCIT9_RS09735 (WP_317704696.1, 426 aa)
- PykF, Pyruvate kinase (COG0469; EC 2.7.1.40): MCIT9_RS06900 (WP_317706665.1, 473 aa), MCIT9_RS11115 (WP_317704949.1, 490 aa)
Not found in this genome: Hxk (COG5026), OxdD (COG2140), Pfk2 (COG4809), Fba1 (COG3588), FbaB (COG1830), GpmI (COG0696), ApgM (COG3635)
